MapMan bin: Cell cycle organisation > DNA replication > telomere replication > telomerase ribonucleoprotein complex > associated component POT
Species: Lupinus albus
Database: MapMan bin assignment (PLAZA 5.0)
Identifier: 13.2.5.1.2
Parent bin: Cell cycle organisation > DNA replication > telomere replication > telomerase ribonucleoprotein complex

Genes assigned to this bin (1):
- Lalb_Chr05g0221631
